Pathway: Benzoate degradation - Rhodoferax antarcticus
KEGG pathway rac00362
Organism: Rhodoferax antarcticus (Prokaryotes > Bacteria > Betaproteobacteria > Rhodoferax)
Genes are placed on KEGG's reference pathway by orthology. The organism may not use every step.
Only part of this genome's gene assignments is listed here.
Class: Metabolism > Xenobiotics biodegradation and metabolism

## Reactions
- 3-Hydroxypimeloyl-CoA => 3-Oxopimeloyl-CoA. 3-Hydroxypimeloyl-CoA + NAD+ <=> 3-Oxopimeloyl-CoA + NADH + H+ (R05305, EC 1.1.1.35). Catalysed by 3-hydroxyacyl-CoA dehydrogenase: RA876_07900, RA876_16915.
- Crotonoyl-CoA => (S)-3-Hydroxybutanoyl-CoA. (S)-3-Hydroxybutanoyl-CoA <=> Crotonoyl-CoA + H2O (R03026, EC 4.2.1.17). Catalysed by enoyl-CoA hydratase: RA876_04370.
- Acetoacetyl-CoA => Acetyl-CoA. 2 Acetyl-CoA <=> CoA + Acetoacetyl-CoA (R00238, EC 2.3.1.9). Catalysed by acetyl-CoA C-acetyltransferase: RA876_04065, RA876_06805, RA876_07905, RA876_10500.
- Glutaconyl-1-CoA => Crotonoyl-CoA. Glutaconyl-1-CoA <=> Crotonoyl-CoA + CO2 (R03028, EC 1.3.8.6, 7.2.4.5). Catalysed by carboxybiotin decarboxylase: RA876_12695; glutaconyl-CoA/methylmalonyl-CoA decarboxylase subunit gamma: RA876_12700.
